Organism: Gordonia jinghuaiqii. Proteins placed by automatic annotation (unreviewed entries).

Sub-pathway: isopentenyl diphosphate from 1-deoxy-D-xylulose 5-phosphate
Step 1 of 6: 1-deoxy-D-xylulose-5-phosphate reductoisomerase (EC 1.1.1.267). Genes: dxr (H1R19_10190, A0A7D7LVI9)
  2-C-methyl-D-erythritol 4-phosphate + NADP(+) = 1-deoxy-D-xylulose 5-phosphate + NADPH + H(+) [RHEA:13717]
Step 2 of 6: 2-C-methyl-D-erythritol 4-phosphate cytidylyltransferase (EC 2.7.7.60). Genes: ispD (H1R19_04295, A0A7D7QQR7)
  2-C-methyl-D-erythritol 4-phosphate + CTP + H(+) = 4-CDP-2-C-methyl-D-erythritol + diphosphate [RHEA:13429]
Step 3 of 6: 4-(cytidine 5'-diphospho)-2-C-methyl-D-erythritol kinase (EC 2.7.1.148). Genes: ispE (H1R19_07310, A0A7D7LVY2)
  4-CDP-2-C-methyl-D-erythritol + ATP = 4-CDP-2-C-methyl-D-erythritol 2-phosphate + ADP + H(+) [RHEA:18437]
Step 4 of 6: 2-C-methyl-D-erythritol 2,4-cyclodiphosphate synthase (EC 4.6.1.12). Genes: ispF (H1R19_04300, A0A7D7R3M3)
  4-CDP-2-C-methyl-D-erythritol 2-phosphate = 2-C-methyl-D-erythritol 2,4-cyclic diphosphate + CMP [RHEA:23864]
Step 5 of 6: (E)-4-hydroxy-3-methylbut-2-enyl-diphosphate synthase (flavodoxin) (EC 1.17.7.3). Genes: ispG (H1R19_10200, A0A7D7LZ90)
  (2E)-4-hydroxy-3-methylbut-2-enyl diphosphate + oxidized [flavodoxin] + H2O + 2 H(+) = 2-C-methyl-D-erythritol 2,4-cyclic diphosphate + reduced [flavodoxin] [RHEA:43604]
Step 6 of 6: 4-hydroxy-3-methylbut-2-enyl diphosphate reductase (EC 1.17.7.4). Genes: ispH (H1R19_08085, A0A7D7LYT8)
  isopentenyl diphosphate + 2 oxidized [2Fe-2S]-[ferredoxin] + H2O = (2E)-4-hydroxy-3-methylbut-2-enyl diphosphate + 2 reduced [2Fe-2S]-[ferredoxin] + 2 H(+) [RHEA:24488]
  dimethylallyl diphosphate + 2 oxidized [2Fe-2S]-[ferredoxin] + H2O = (2E)-4-hydroxy-3-methylbut-2-enyl diphosphate + 2 reduced [2Fe-2S]-[ferredoxin] + 2 H(+) [RHEA:24825]

Pathway: isopentenyl diphosphate biosynthesis via DXP pathway (isoprenoid biosynthesis) in Gordonia jinghuaiqii.
